D-ribose degradation in Naematelia encephala

Class: Carbohydrate metabolism. Proteins placed by automatic annotation (unreviewed entries).

Sub-pathway: D-ribose 5-phosphate from beta-D-ribopyranose
Step 2 of 2: ribokinase (EC 2.7.1.15). Genes: BCR39DRAFT_556329 (A0A1Y2BJ74)
  D-ribose + ATP = D-ribose 5-phosphate + ADP + H(+) [RHEA:13697]
